Organism: Steroidobacter denitrificans. Proteins placed by automatic annotation (unreviewed entries).

Sub-pathway: KDO(2)-lipid A from CMP-3-deoxy-D-manno-octulosonate and lipid IV(A)
Step 3 of 4: Kdo2-lipid IVA acyltransferase (EC 2.3.1.241). Genes: lpxL (ACG33_02965, A0A127F6K3)
  an alpha-Kdo-(2->4)-alpha-Kdo-(2->6)-lipid IVA + a fatty acyl-[ACP] = an alpha-Kdo-(2->4)-alpha-Kdo-(2->6)-(acyl)-lipid IVA + holo-[ACP] [RHEA:69396]

Not placed at a step:
Other members. Genes: acpP (ACG33_07750, A0A127FBL2)

Pathway: KDO(2)-lipid A biosynthesis (glycolipid biosynthesis) in Steroidobacter denitrificans.
